Drug metabolism - other enzymes in Diplocloster modestus
Subsystem of 2850322.3 (emmamglass/ProbioticsAndWomensHealth), a genome-scale metabolic model of Diplocloster modestus. It holds 9 reactions and 16 genes.
The model file names no subsystems; reactions are grouped by the subsystem or pathway that their identifiers have in BiGG, VMH, KEGG or MetaCyc, so a group may be only a fragment of its pathway.
Gene identifiers with a prefix, such as cpy:Cphy_1496, appear to be sequence matches in KEGG and can belong to other species.

1. 5,6-dihydro-5-fluorouracil amidohydrolase, EC 3.5.2.2
   5-Fluorodihydrouracil + H2O <=> 2-Fluoro-3-ureidopropionic acid + H+  (cytosol)
   Genes: cpy:Cphy_1496

2. 5-fluorouridine:phosphate alpha-D-ribosyltransferase, EC 2.4.2.3
   5-FU + Ribose 1-phosphate => 5-Fluorouridine + Phosphate  (cytosol)
   Genes: mbf:BHV42_07335 or psyt:DSAG12_03462 or spoa:EQM13_03920 or ssm:Spirs_3920

3. ATP:5-fluorouridine 5'-phosphotransferase, EC 2.7.1.48
   5-Fluorouridine + ATP <=> 5-Fluorouridine monophosphate + ADP + H+  (cytosol)
   Genes: csr:Cspa_c40660 or rum:CK1_18370

4. 6-Methylthiopurine 5'-Monophosphate Ribonucleotide:Diphosphate Phospho-D-Ribosyltransferase, EC 2.4.2.8
   6-Methylmercaptopurine + PRPP <=> 6-Methylthioinosine-5'-monophosphate + PPi + H+  (cytosol)
   Genes: blau:DQQ01_13610

5. 6-Thioinosine 5'-Monophosphate:Diphosphate Phospho-D-Ribosyltransferase, EC 2.4.2.8
   Mercaptopurine + PRPP <=> 6-Thioinosine 5'-monophosphate + PPi + H+  (cytosol)
   Genes: blau:DQQ01_13610

6. 6-thioinosine 5'-monophosphate:NAD+ oxidoreductase, EC 1.1.1.205
   H2O + NAD + 6-Thioinosine 5'-monophosphate <=> 6-Thioxanthine 5'-monophosphate + NADH + H+  (cytosol)
   Genes: blau:DQQ01_12145 or adg:Adeg_1137 or mja:MJ_1616

7. 6-Thioxanthine 5'-Monophosphate:L-Glutamine Amido-Ligase (Amp-Forming), EC 6.3.5.2
   6-Thioxanthine 5'-monophosphate + H2O + ATP + L-Glutamine <=> 6-Thioguanosine monophosphate + PPi + AMP + L-Glutamate + 3 H+  (cytosol)
   Genes: chv:CHELV3228_0390 or csci:HDCHBGLK_01950 or csr:Cspa_c04460

8. 6-Thioguanosine Monophosphate:Diphosphate Phospho-D-Ribosyltransferase, EC 2.4.2.8
   Thioguanine + PRPP <=> PPi + H+ + 6-Thioguanosine monophosphate  (cytosol)
   Genes: blau:DQQ01_13610

9. 5'-deoxy-5-fluorocytidine aminohydrolase, EC 3.5.4.5
   5'-Deoxy-5-fluorocytidine + H2O + H+ <=> Doxifluridine + NH3  (cytosol)
   Genes: capr:EQM14_12455 or cso:CLS_19870

Genes: cpy:Cphy_1496, csr:Cspa_c40660, rum:CK1_18370, chv:CHELV3228_0390, csci:HDCHBGLK_01950, csr:Cspa_c04460, mbf:BHV42_07335, psyt:DSAG12_03462, spoa:EQM13_03920, ssm:Spirs_3920, blau:DQQ01_13610, blau:DQQ01_12145, adg:Adeg_1137, mja:MJ_1616, capr:EQM14_12455, cso:CLS_19870